# Lipid metabolism > glycerolipid metabolism > cardiolipin biosynthesis

Organism: Solanum tuberosum
Source: MapMan bin assignment (Mercator4 v7, UniTato)

Lipid metabolism > glycerolipid metabolism > cardiolipin biosynthesis > cardiolipin synthase *(CLS) (1):
Soltu.DM.10G000350

5 > 2 > 7 > 2 (1):
Soltu.DM.07G009920

Identifier: 5.2.7
Parent bin: Lipid metabolism > glycerolipid metabolism
Child terms with annotated genes: Lipid metabolism > glycerolipid metabolism > cardiolipin biosynthesis > cardiolipin synthase *(CLS) (1); 5 > 2 > 7 > 2 (1)
